Organism: Arthrobacter nitrophenolicus. Proteins placed by automatic annotation (unreviewed entries).

Member: glucuronate isomerase (EC 5.3.1.12). Genes: G205_19681 (L8TIT5)
  D-glucuronate = D-fructuronate [RHEA:13049]

Pathway: pentose and glucuronate interconversion (carbohydrate metabolism) in Arthrobacter nitrophenolicus.
